Organism: Bacteroides reticulotermitis JCM 10512. Proteins placed by automatic annotation (unreviewed entries).

Sub-pathway: L-isoleucine from 2-oxobutanoate
Step 1 of 4: acetolactate synthase (EC 2.2.1.6). Genes: JCM10512_3437 (W4UUZ6)
  2 pyruvate + H(+) = (2S)-2-acetolactate + CO2 [RHEA:25249]
Step 3 of 4: dihydroxy-acid dehydratase (EC 4.2.1.9). Genes: ilvD (JCM10512_3438, W4UVS6)
  (2R,3R)-2,3-dihydroxy-3-methylpentanoate = (S)-3-methyl-2-oxopentanoate + H2O [RHEA:27694]
  (2R)-2,3-dihydroxy-3-methylbutanoate = 3-methyl-2-oxobutanoate + H2O [RHEA:24809]
Step 4 of 4: branched-chain-amino-acid transaminase (EC 2.6.1.42). Genes: JCM10512_392 (W4UM23)
  L-valine + 2-oxoglutarate = 3-methyl-2-oxobutanoate + L-glutamate [RHEA:24813]
  L-leucine + 2-oxoglutarate = 4-methyl-2-oxopentanoate + L-glutamate [RHEA:18321]
  L-isoleucine + 2-oxoglutarate = (S)-3-methyl-2-oxopentanoate + L-glutamate [RHEA:24801]

Not placed at a step:
Other members. Genes: JCM10512_3435 (W4UWR6)

Pathway: L-isoleucine biosynthesis (amino-acid biosynthesis) in Bacteroides reticulotermitis JCM 10512.
